Pathway: Tyrosine metabolism - Spironucleus salmonicida
KEGG pathway ssao00350
Organism: Spironucleus salmonicida (Eukaryotes > Protists > Metamonada > Diplomonads)
The steps and any description are KEGG's general ones. This genome's genes are matched to them by orthology.
Only part of this genome's gene assignments is listed here.
Class: Metabolism > Amino acid metabolism

Reactions:
* L-Tyrosine <=> 3-(4-Hydroxyphenyl)pyruvate. L-Tyrosine + 2-Oxoglutarate <=> 3-(4-Hydroxyphenyl)pyruvate + L-Glutamate (R00734, EC 2.6.1.1). Catalysed by aspartate aminotransferase, mitochondrial: SS50377_21152 (94295175), SS50377_25037 (94299060).
* 3,4-Dihydroxyphenylacetaldehyde => 3,4-Dihydroxyphenylacetate. 3,4-Dihydroxyphenylacetaldehyde + NAD+ + H2O <=> 3,4-Dihydroxyphenylacetate + NADH + H+ (R03300, EC 1.2.1.5). Catalysed by aldehyde dehydrogenase (NAD(P)+): SS50377_27310 (94301333).
* 3,4-Dihydroxyphenylacetaldehyde => 3,4-Dihydroxyphenylacetate. 3,4-Dihydroxyphenylacetaldehyde + NADP+ + H2O <=> 3,4-Dihydroxyphenylacetate + NADPH + H+ (R03302, EC 1.2.1.5). Catalysed by aldehyde dehydrogenase (NAD(P)+): SS50377_27310.
* 4-Hydroxyphenylacetaldehyde <=> 4-Hydroxyphenylacetate. 4-Hydroxyphenylacetaldehyde + NAD+ + H2O <=> 4-Hydroxyphenylacetate + NADH + H+ (R02695, EC 1.2.1.5). Catalysed by aldehyde dehydrogenase (NAD(P)+): SS50377_27310.
* 4-Hydroxyphenylacetaldehyde <=> 4-Hydroxyphenylacetate. 4-Hydroxyphenylacetaldehyde + NADP+ + H2O <=> 4-Hydroxyphenylacetate + NADPH + H+ (R02697, EC 1.2.1.5). Catalysed by aldehyde dehydrogenase (NAD(P)+): SS50377_27310.
* 3-(4-Hydroxyphenyl)pyruvate <=> 2-Hydroxy-3-(4-hydroxyphenyl)propenoate (R03342, EC 5.3.2.1). Catalysed by phenylpyruvate tautomerase: SS50377_25880 (94299903).
* 3-Methoxy-4-hydroxyphenylacetaldehyde => Homovanillate. 3-Methoxy-4-hydroxyphenylacetaldehyde + NAD+ + H2O <=> Homovanillate + NADH + H+ (R04888, EC 1.2.1.5). Catalysed by aldehyde dehydrogenase (NAD(P)+): SS50377_27310.
* 3-Methoxy-4-hydroxyphenylacetaldehyde => Homovanillate. 3-Methoxy-4-hydroxyphenylacetaldehyde + NADP+ + H2O <=> Homovanillate + NADPH + H+ (R04889, EC 1.2.1.5). Catalysed by aldehyde dehydrogenase (NAD(P)+): SS50377_27310.
* 3,4-Dihydroxymandelaldehyde <=> 3,4-Dihydroxymandelate. 3,4-Dihydroxymandelaldehyde + NAD+ + H2O <=> 3,4-Dihydroxymandelate + NADH + H+ (R04882, EC 1.2.1.5). Catalysed by aldehyde dehydrogenase (NAD(P)+): SS50377_27310.
* 3,4-Dihydroxymandelaldehyde <=> 3,4-Dihydroxymandelate. 3,4-Dihydroxymandelaldehyde + NADP+ + H2O <=> 3,4-Dihydroxymandelate + NADPH + H+ (R04883, EC 1.2.1.5). Catalysed by aldehyde dehydrogenase (NAD(P)+): SS50377_27310.
* 3-Methoxy-4-hydroxyphenylglycolaldehyde => 3-Methoxy-4-hydroxymandelate. 3-Methoxy-4-hydroxyphenylglycolaldehyde + NAD+ + H2O <=> 3-Methoxy-4-hydroxymandelate + NADH + H+ (R04891, EC 1.2.1.5). Catalysed by aldehyde dehydrogenase (NAD(P)+): SS50377_27310.
* 3-Methoxy-4-hydroxyphenylglycolaldehyde => 3-Methoxy-4-hydroxymandelate. 3-Methoxy-4-hydroxyphenylglycolaldehyde + NADP+ + H2O <=> 3-Methoxy-4-hydroxymandelate + NADPH + H+ (R04892, EC 1.2.1.5). Catalysed by aldehyde dehydrogenase (NAD(P)+): SS50377_27310.
